Folate biosynthesis - Parastagonospora nodorum
KEGG pathway pno00790
Organism: Parastagonospora nodorum (Eukaryotes > Fungi > Ascomycetes > Dothideomycetes)
Genes are placed on KEGG's reference pathway by orthology. The organism may not use every step.
Class: Metabolism > Metabolism of cofactors and vitamins

Tetrahydrofolate biosynthesis, GTP => THF (module M00126, partly present)
1. GTP => Formamidopyrimidine nucleoside triphosphate. GTP + H2O <=> Formamidopyrimidine nucleoside triphosphate (R00428, EC 3.5.4.16). Catalysed by GTP cyclohydrolase IA: SNOG_11256.
2. Formamidopyrimidine nucleoside triphosphate => 2,5-Diaminopyrimidine nucleoside triphosphate. Formamidopyrimidine nucleoside triphosphate + H2O <=> 2,5-Diaminopyrimidine nucleoside triphosphate + Formate (R05046, EC 3.5.4.16). Catalysed by GTP cyclohydrolase IA: SNOG_11256.
3. 2,5-Diaminopyrimidine nucleoside triphosphate <=> 2,5-Diamino-6-(5'-triphosphoryl-3',4'-trihydroxy-2'-oxopentyl)-amino-4-oxopyrimidine (R05048, EC 3.5.4.16). Catalysed by GTP cyclohydrolase IA: SNOG_11256.
4. 2,5-Diamino-6-(5'-triphosphoryl-3',4'-trihydroxy-2'-oxopentyl)-amino-4-oxopyrimidine => 7,8-Dihydroneopterin 3'-triphosphate. 7,8-Dihydroneopterin 3'-triphosphate + H2O <=> 2,5-Diamino-6-(5'-triphosphoryl-3',4'-trihydroxy-2'-oxopentyl)-amino-4-oxopyrimidine (R04639, EC 3.5.4.16). Catalysed by GTP cyclohydrolase IA: SNOG_11256.
5. 7,8-Dihydroneopterin 3'-triphosphate => Dihydroneopterin phosphate. Reaction R04638. No gene is listed for this step.
6. Dihydroneopterin phosphate => 7,8-Dihydroneopterin. Reaction R04621. No gene is listed for this step.
  Alternative to steps 5-6: 7,8-Dihydroneopterin 3'-triphosphate => 7,8-Dihydroneopterin. 7,8-Dihydroneopterin 3'-triphosphate + 3 H2O <=> 7,8-Dihydroneopterin + 3 Orthophosphate (R04620, EC 3.1.3.1). Catalysed by alkaline phosphatase: SNOG_00453; alkaline phosphatase D: SNOG_07558 (SNOG_07559), SNOG_10994, SNOG_12464 (SNOG_12465), SNOG_01959.
7. 7,8-Dihydroneopterin => 6-(Hydroxymethyl)-7,8-dihydropterin. Reaction R03504. No gene is listed for this step.
8. 6-(Hydroxymethyl)-7,8-dihydropterin => 6-Hydroxymethyl-7,8-dihydropterin diphosphate. ATP + 6-(Hydroxymethyl)-7,8-dihydropterin <=> AMP + 6-Hydroxymethyl-7,8-dihydropterin diphosphate (R03503, EC 2.7.6.3). Catalysed by 2-amino-4-hydroxy-6-hydroxymethyldihydropteridine diphosphokinase / dihydropteroate synthase: SNOG_13596.
9. From the product of step 7: 6-(Hydroxymethyl)-7,8-dihydropterin => Dihydropteroate. 6-(Hydroxymethyl)-7,8-dihydropterin + 4-Aminobenzoate <=> Dihydropteroate + H2O (R03066, EC 2.5.1.15). Catalysed by 2-amino-4-hydroxy-6-hydroxymethyldihydropteridine diphosphokinase / dihydropteroate synthase: SNOG_13596.
10. From the product of step 8: 6-Hydroxymethyl-7,8-dihydropterin diphosphate => Dihydropteroate. 6-Hydroxymethyl-7,8-dihydropterin diphosphate + 4-Aminobenzoate <=> Diphosphate + Dihydropteroate (R03067, EC 2.5.1.15). Catalysed by 2-amino-4-hydroxy-6-hydroxymethyldihydropteridine diphosphokinase / dihydropteroate synthase: SNOG_13596.
11. Dihydropteroate => Dihydrofolate. ATP + Dihydropteroate + L-Glutamate <=> ADP + Orthophosphate + Dihydrofolate (R02237, EC 6.3.2.12, 6.3.2.17). Catalysed by folylpolyglutamate synthase: SNOG_00842; dihydrofolate synthase: SNOG_05335.
12. Dihydrofolate <=> Tetrahydrofolate. Tetrahydrofolate + NAD+ <=> Dihydrofolate + NADH + H+ (R00936, EC 1.5.1.3). Catalysed by dihydrofolate reductase: SNOG_13852. Alternatively: Tetrahydrofolate + NADP+ <=> Dihydrofolate + NADPH + H+ (R00939, EC 1.5.1.3). Catalysed by dihydrofolate reductase: SNOG_13852.

Molybdenum cofactor biosynthesis, GTP => molybdenum cofactor (module M00880, partly present)
1. GTP => (8S)-3',8-Cyclo-7,8-dihydroguanosine 5'-triphosphate. GTP + S-Adenosyl-L-methionine + Reduced acceptor <=> (8S)-3',8-Cyclo-7,8-dihydroguanosine 5'-triphosphate + 5'-Deoxyadenosine + L-Methionine + Acceptor (R09394, EC 4.1.99.22). Catalysed by GTP 3',8-cyclase: SNOG_02350.
2. (8S)-3',8-Cyclo-7,8-dihydroguanosine 5'-triphosphate => Precursor Z. Reaction R11372. No gene is listed for this step.
3. Precursor Z => Molybdopterin. Precursor Z + 2 Thiocarboxy-[sulfur-carrier protein] <=> Molybdopterin + 2 Sulfur-carrier protein (R09395, EC 2.8.1.12). Catalysed by molybdopterin synthase catalytic subunit: SNOG_00201.
4. Molybdopterin => Adenylated molybdopterin. ATP + Molybdopterin <=> Diphosphate + Adenylated molybdopterin (R09726, EC 2.7.7.75). Catalysed by gephyrin: SNOG_08712.
5. Adenylated molybdopterin => Molybdoenzyme molybdenum cofactor. Adenylated molybdopterin + Molybdate <=> Molybdoenzyme molybdenum cofactor + AMP + H2O (R09735, EC 2.10.1.1). Catalysed by gephyrin: SNOG_08712.

Further reactions
  GTP => 2,5-Diamino-6-(5-phospho-D-ribosylamino)pyrimidin-4(3H)-one. GTP + 4 H2O <=> Formate + 2,5-Diamino-6-(5-phospho-D-ribosylamino)pyrimidin-4(3H)-one + 2 Orthophosphate (R00425, EC 3.5.4.25). Catalysed by GTP cyclohydrolase II: SNOG_16138.
  Dihydrofolate <=> Folate. Dihydrofolate + NAD+ <=> Folate + NADH + H+ (R02235, EC 1.5.1.3). Catalysed by dihydrofolate reductase: SNOG_13852.
  Folate => Tetrahydrofolate. Tetrahydrofolate + 2 NAD+ <=> Folate + 2 NADH + 2 H+ (R00937, EC 1.5.1.3). Catalysed by dihydrofolate reductase: SNOG_13852.
  Tetrahydrofolate <=> THF-L-glutamate. ATP + Tetrahydrofolate + L-Glutamate <=> ADP + Orthophosphate + THF-L-glutamate (R00942, EC 6.3.2.17). Catalysed by folylpolyglutamate synthase: SNOG_00842.
  Folate => Tetrahydrofolate. Tetrahydrofolate + 2 NADP+ <=> Folate + 2 NADPH + 2 H+ (R00940, EC 1.5.1.3). Catalysed by dihydrofolate reductase: SNOG_13852.
  Dihydrofolate <=> Folate. Dihydrofolate + NADP+ <=> Folate + NADPH + H+ (R02236, EC 1.5.1.3). Catalysed by dihydrofolate reductase: SNOG_13852.
  6-Pyruvoyltetrahydropterin => 6-Lactoyl-5,6,7,8-tetrahydropterin. 6-Lactoyl-5,6,7,8-tetrahydropterin + NADP+ <=> 6-Pyruvoyltetrahydropterin + NADPH + H+ (R04285, EC 1.1.1.184). Catalysed by carbonyl reductase 1: SNOG_02806.
  4a-Hydroxytetrahydrobiopterin => Dihydrobiopterin. 4a-Hydroxytetrahydrobiopterin <=> Dihydrobiopterin + H2O (R04734, EC 4.2.1.96). Catalysed by 4a-hydroxytetrahydrobiopterin dehydratase: SNOG_08037.
  7,8-Dihydrobiopterin => Tetrahydrobiopterin. Tetrahydrobiopterin + NADP+ <=> 7,8-Dihydrobiopterin + NADPH + H+ (R11765, EC 1.5.1.3). Catalysed by dihydrofolate reductase: SNOG_13852.
  Sepiapterin => 7,8-Dihydrobiopterin. 7,8-Dihydrobiopterin + NADP+ <=> Sepiapterin + NADPH + H+ (R02975, EC 1.1.1.184). Catalysed by carbonyl reductase 1: SNOG_02806.
  Molybdoenzyme molybdenum cofactor => Thio-molybdenum cofactor. Molybdoenzyme molybdenum cofactor + L-Cysteine + Reduced acceptor + H+ <=> Thio-molybdenum cofactor + L-Alanine + H2O + Acceptor (R11583, EC 2.8.1.9). Catalysed by molybdenum cofactor sulfurtransferase: SNOG_03754, SNOG_08868.
  Chorismate => 4-Amino-4-deoxychorismate. Chorismate + L-Glutamine <=> 4-Amino-4-deoxychorismate + L-Glutamate (R01716, EC 2.6.1.85). Catalysed by para-aminobenzoate synthetase: SNOG_05609 SNOG_05610 (SNOG_05611).
  4-Amino-4-deoxychorismate => 4-Aminobenzoate. 4-Amino-4-deoxychorismate <=> 4-Aminobenzoate + Pyruvate (R05553, EC 4.1.3.38). Catalysed by 4-amino-4-deoxychorismate lyase: SNOG_05463, SNOG_05493.
  THF-polyglutamate <=> THF-polyglutamate. ATP + THF-polyglutamate(n) + L-Glutamate <=> ADP + Orthophosphate + THF-polyglutamate(n+1) (R04241, EC 6.3.2.17). Catalysed by folylpolyglutamate synthase: SNOG_00842.
